# Redox homeostasis > ascorbate-based redox regulation > ascorbate metabolism > ascorbate transporter

Organism: Davidia involucrata
Source: MapMan bin assignment (PLAZA 5.0)

Genes assigned to this bin (3):
- Dinv43824
- Dinv28622
- Dinv14460

Identifier: 10.5.6.3
Parent bin: Redox homeostasis > ascorbate-based redox regulation > ascorbate metabolism
